# RNA biosynthesis > RNA polymerase II-dependent transcription > transcription co-activation > MEDIATOR complex > head module > component MED19

Organism: Punica granatum
Source: MapMan bin assignment (PLAZA 5.0)

Genes assigned to this bin (3):
- PGR102G0742
- PGR044G2296
- PGR083G0267

Identifier: 15.3.4.4.1.6
Parent bin: RNA biosynthesis > RNA polymerase II-dependent transcription > transcription co-activation > MEDIATOR complex > head module
